L-homocysteine biosynthesis in Ruminiclostridium herbifermentans

Class: Amino-acid biosynthesis. Proteins placed by automatic annotation (unreviewed entries).

Sub-pathway: L-homocysteine from S-adenosyl-L-homocysteine
Step 1 of 1: adenosylhomocysteinase (EC 3.13.2.1). Genes: ahcY (EHE19_007765, A0A4U7JLG3)
  S-adenosyl-L-homocysteine + H2O = L-homocysteine + adenosine [RHEA:21708]
